A KEGG organism pathway
Organism: Mucilaginibacter sabulilitoris (Prokaryotes > Bacteria > Bacteroidota > Mucilaginibacter)
Projected from a reference pathway through KEGG orthologs, so not all of it need apply to this organism.

## Reactions
- L-Glutamate => L-Glutamyl 5-phosphate. ATP + L-Glutamate <=> ADP + L-Glutamyl 5-phosphate (R00239, EC 2.7.2.11). Catalysed by glutamate 5-kinase: proB (SNE25_17465).
- L-Glutamyl 5-phosphate => L-Glutamate 5-semialdehyde. L-Glutamate 5-semialdehyde + Orthophosphate + NADP+ <=> L-Glutamyl 5-phosphate + NADPH + H+ (R03313, EC 1.2.1.41). Catalysed by glutamate-5-semialdehyde dehydrogenase: SNE25_17460.

The pathway described above: Carbapenem biosynthesis - Mucilaginibacter sabulilitoris
KEGG pathway msab00332
Class: Metabolism > Biosynthesis of other secondary metabolites

Carbapenems are broad-spectrum beta-lactam antibiotics, which are often considered as the antibiotics of last resort. A naturally occurring carbapenem, thienamycin, was first discovered in Streptomyces cattleya. This diagram shows how a simple carbapenem, carbapenem-3-carboxylate, is synthesized from malonyl-CoA and pyrroline-5-carboxylate. For structurally complex carbapenems, such as thienamycin, olivanic acid, epi-thienamycin and carbapenems of the OA-6129 group, uncertainty remains about the mechanism and timing for the inversion of the C-5 carbapenam bridgehead, the desaturation of the C-2/C-3 bond and the attachment of the C-2 and C-6 side chains.
